# RNA degradation - Klebsiella quasipneumoniae
KEGG pathway kqu03018
Organism: Klebsiella quasipneumoniae (Prokaryotes > Bacteria > Enterobacteria > Klebsiella)
The steps and any description are KEGG's general ones. This genome's genes are matched to them by orthology.
Class: Genetic Information Processing > Folding, sorting and degradation

The correct processing, quality control and turnover of cellular RNA molecules are critical to many aspects in the expression of genetic information. In eukaryotes, two major pathways of mRNA decay exist and both pathways are initiated by poly(A) shortening of the mRNA. In the 5' to 3' pathway, this is followed by decapping which then permits the 5' to 3' exonucleolytic degradation of transcripts. In the 3' to 5' pathway, the exosome, a large multisubunit complex, plays a key role. The exosome exists in archaeal cells, too. In bacteria, endoribonuclease E, a key enzyme involved in RNA decay and processing, organizes a protein complex called degradosome. RNase E or R interacts with the phosphate-dependent exoribonuclease polynucleotide phosphorylase, DEAD-box helicases, and additional factors in the RNA-degrading complex.

Genes
- AVR78_14460: ribonuclease E [K08300; EC 3.1.26.12]
- AVR78_05240: ATP-dependent RNA helicase RhlB [K03732; EC 5.6.2.7]
- AVR78_25415: phosphopyruvate hydratase [K01689; EC 4.2.1.11]
- AVR78_01705: polyribonucleotide nucleotidyltransferase [K00962; EC 2.7.7.8]
- AVR78_12865: ATP-dependent RNA helicase RhlE [K11927; EC 5.6.2.7]
- AVR78_06805: ribonuclease R [K12573; EC 3.1.13.1]
- AVR78_01695: DEAD/DEAH family ATP-dependent RNA helicase [K05592; EC 5.6.2.7]
- AVR78_05440: ATP-dependent DNA helicase RecQ [K03654; EC 5.6.2.4]
- AVR78_05255: transcription termination factor Rho [K03628]
- AVR78_04810: permease [K00850; EC 2.7.1.11]
- AVR78_04970: 6-phosphofructokinase [K00850; EC 2.7.1.11]
- AVR78_08265: molecular chaperone DnaK [K04043]
- AVR78_06570: chaperonin GroL [K04077; EC 5.6.1.7]
- AVR78_06760: RNA chaperone Hfq [K03666]
- AVR78_23745: RNA degradosome polyphosphate kinase [K00937; EC 2.7.4.1]
- AVR78_18345: polyphosphate kinase 2 [K22468; EC 2.7.4.34]
- AVR78_08950: polynucleotide adenylyltransferase [K00970; EC 2.7.7.19]
